Phenylalanine degradation III

Organism: Oryza glumaepatula
Source: Plant Reactome R-OGU-1119267; GO: L-phenylalanine catabolic process (GO:0006559)

Inferred computationally, by protein orthology, from the curated rice pathway; names of forms and residue numbers follow that pathway's proteins.

Parent pathway: Amino acid catabolism

Steps, following the curated links (steps without a link are placed after those that make their inputs):

Reaction 1: Conversion of L-Phe into phenylpyruvate utilizing 2-oxo-glutarate
Reaction: L-Phe + 2OG => L-Glu + phenylpyruvate
Compartment: cytosol
Where:
  L-Phe = L-phenylalanine zwitterion
  2OG = 2-oxoglutarate(2-)
  L-Glu = L-glutamate(1-)
  phenylpyruvate = keto-phenylpyruvic acid

Reaction 2: Conversion of cytosolic phenylpyruvate into phenylacetaldehyde
Reaction: phenylpyruvate => CO2 + Phenylacetaldehyde
Compartment: cytosol
Enzyme or catalyst: PDC, phenylpyruvate decarboxylase activity (EC 4.1.1.43)
Where:
  PDC = any of OGLUM03G13720, OGLUM07G27300
Follows, from another pathway: aromatic amino acid transferase (in Phenylalanine biosynthesis I)
Followed by: step 3

Reaction 3: Conversion of cytosolic phenylacetaldehyde into phenylethanol
Reaction: Phenylacetaldehyde + NADH => NAD+ + 2-phenylethanol
Compartment: cytosol
Enzyme or catalyst: ADH, alcohol dehydrogenase (NAD+) activity (EC 1.1.1.1)
Where:
  ADH = any of OGLUM11G06160, OGLUM02G38290

Members (4): OGLUM02G38290, OGLUM03G13720, OGLUM07G27300, OGLUM11G06160